A KEGG organism pathway
Organism: Nestor notabilis (Kea) (Eukaryotes > Animals > Birds > Psittaciformes)
Genes are placed on KEGG's reference pathway by orthology. The organism may not use every step.

[Reactions]
Capecitabine (JAN/USP/INN) => 5'-Deoxy-5-fluorocytidine. Capecitabine + H2O <=> 5'-Deoxy-5-fluorocytidine + 1-Pentanol + CO2 (R08220, EC 3.1.1.1). Catalysed by carboxylesterase 1: CES1 (104407649).
5'-Deoxy-5-fluorocytidine => Doxifluridine (JP19/INN). 5'-Deoxy-5-fluorocytidine + H2O <=> 5'-Deoxy-5-fluorouridine + Ammonia (R08221, EC 3.5.4.5). Catalysed by cytidine deaminase: CDA (104408672).
Fluorouracil (JP19/USP/INN) => 5,6-Dihydro-5-fluorouracil. 5-FU + NADPH + H+ <=> 5,6-Dihydro-5-fluorouracil + NADP+ (R08226, EC 1.3.1.2). Catalysed by dihydropyrimidine dehydrogenase (NADP+): DPYD (104408106).
5,6-Dihydro-5-fluorouracil => alpha-Fluoro-beta-ureidopropionic acid. 5,6-Dihydro-5-fluorouracil + H2O <=> alpha-Fluoro-beta-ureidopropionic acid (R08227, EC 3.5.2.2). Catalysed by dihydropyrimidinase: DPYS (104407894).
alpha-Fluoro-beta-ureidopropionic acid => alpha-Fluoro-beta-alanine. alpha-Fluoro-beta-ureidopropionic acid + H2O <=> alpha-Fluoro-beta-alanine + CO2 + Ammonia (R08228, EC 3.5.1.6). Catalysed by beta-ureidopropionase: UPB1 (104404531).
Fluorouracil (JP19/USP/INN) <=> 5-Fluorouridine. 5-FU + alpha-D-Ribose 1-phosphate <=> 5-Fluorouridine + Orthophosphate (R08229, EC 2.4.2.3). Catalysed by uridine phosphorylase: UPP1 (104404655), UPP2 (104405900).
5-Fluorouridine => 5-Fluorouridine monophosphate. 5-Fluorouridine + ATP <=> 5-Fluorouridine monophosphate + ADP (R08232, EC 2.7.1.48). Catalysed by uridine kinase: UCK2 (104400755), 104404488, 104408627, UCK1 (104412833).
5-Fluorouridine monophosphate => 5-Fluorouridine diphosphate. ATP + 5-Fluorouridine monophosphate <=> ADP + 5-Fluorouridine diphosphate (R11891, EC 2.7.4.14). Catalysed by UMP-CMP kinase: CMPK1 (104410300).
5-Fluorouridine diphosphate => 5-Fluorodeoxyuridine diphosphate. 5-Fluorodeoxyuridine diphosphate + Thioredoxin disulfide + H2O <=> 5-Fluorouridine diphosphate + Thioredoxin (R11893, EC 1.17.4.1). Catalysed by ribonucleoside-diphosphate reductase subunit M1: RRM1 (104411606); ribonucleoside-diphosphate reductase subunit M2: 104404452, 104412531.
5-Fluorodeoxyuridine diphosphate => 5-Fluorodeoxyuridine triphosphate. ATP + 5-Fluorodeoxyuridine diphosphate <=> ADP + 5-Fluorodeoxyuridine triphosphate (R11895, EC 2.7.4.6). Catalysed by nucleoside-diphosphate kinase: NME3 (104399427), 104407091, NME6 (104407138), NME7 (104410279).
5-Fluorodeoxyuridine triphosphate => 5-Fluorodeoxyuridine monophosphate. 5-Fluorodeoxyuridine triphosphate + H2O <=> 5-Fluorodeoxyuridine monophosphate + Diphosphate (R11896, EC 3.6.1.23). Catalysed by dUTP diphosphatase: DUT (104410071).
5-Fluorodeoxyuridine monophosphate => 5-Fluorodeoxyuridine diphosphate. ATP + 5-Fluorodeoxyuridine monophosphate <=> ADP + 5-Fluorodeoxyuridine diphosphate (R11892, EC 2.7.4.14). Catalysed by UMP-CMP kinase: CMPK1.
5-Fluorouridine diphosphate => 5-Fluorouridine triphosphate. ATP + 5-Fluorouridine diphosphate <=> ADP + 5-Fluorouridine triphosphate (R11894, EC 2.7.4.6). Catalysed by nucleoside-diphosphate kinase: NME3, 104407091, NME6, NME7.
Floxuridine (USP/INN) => 5-Fluorodeoxyuridine monophosphate. 5-Fluorodeoxyuridine + ATP <=> 5-Fluorodeoxyuridine monophosphate + ADP (R08233, EC 2.7.1.21). Catalysed by thymidine kinase: TK2 (104401052), TK1 (104407683).
Fluorouracil (JP19/USP/INN) => 5-Fluorouridine monophosphate. 5-FU + 5-Phospho-alpha-D-ribose 1-diphosphate <=> 5-Fluorouridine monophosphate + Diphosphate (R08231, EC 2.4.2.10). Catalysed by uridine monophosphate synthetase: UMPS (104409178).
Mercaptopurine (INN) => 6-Thiourate. 6-Mercaptopurine + 2 H2O + 2 Oxygen <=> 6-Thiourate + 2 Hydrogen peroxide (R08235, EC 1.17.3.2). Catalysed by xanthine dehydrogenase/oxidase: XDH (104412088).
Mercaptopurine (INN) => 6-Methylmercaptopurine. 6-Mercaptopurine + S-Adenosyl-L-methionine <=> 6-Methylmercaptopurine + S-Adenosyl-L-homocysteine (R08236, EC 2.1.1.67). Catalysed by thiopurine S-methyltransferase: TPMT (104399851).
6-Methylmercaptopurine => 6-Methylthiopurine 5'-monophosphate ribonucleotide. 6-Methylmercaptopurine + 5-Phospho-alpha-D-ribose 1-diphosphate <=> 6-Methylthiopurine 5'-monophosphate ribonucleotide + Diphosphate (R08238, EC 2.4.2.8). Catalysed by hypoxanthine phosphoribosyltransferase: 104401325, 104411830.
Mercaptopurine (INN) => 6-Thioinosine-5'-monophosphate. 6-Mercaptopurine + 5-Phospho-alpha-D-ribose 1-diphosphate <=> 6-Thioinosine-5'-monophosphate + Diphosphate (R08237, EC 2.4.2.8). Catalysed by hypoxanthine phosphoribosyltransferase: 104401325, 104411830.
6-Thioinosine-5'-monophosphate => 6-Methylthiopurine 5'-monophosphate ribonucleotide. 6-Thioinosine-5'-monophosphate + S-Adenosyl-L-methionine <=> 6-Methylthiopurine 5'-monophosphate ribonucleotide + S-Adenosyl-L-homocysteine (R08239, EC 2.1.1.67). Catalysed by thiopurine S-methyltransferase: TPMT.
6-Thioinosine-5'-monophosphate => 6-Thioxanthine 5'-monophosphate. 6-Thioinosine-5'-monophosphate + NAD+ + H2O <=> 6-Thioxanthine 5'-monophosphate + NADH + H+ (R08240, EC 1.1.1.205). Catalysed by IMP dehydrogenase: IMPDH2 (104408359).
6-Thioxanthine 5'-monophosphate => 6-Thioguanosine monophosphate. 6-Thioxanthine 5'-monophosphate + ATP + L-Glutamine + H2O <=> 6-Thioguanosine monophosphate + AMP + Diphosphate + L-Glutamate (R08244, EC 6.3.5.2). Catalysed by GMP synthase (glutamine-hydrolysing): GMPS (104405280).
6-Thioguanosine monophosphate => 6-Methylthioguanosine monophosphate. 6-Thioguanosine monophosphate + S-Adenosyl-L-methionine <=> 6-Methylthioguanosine monophosphate + S-Adenosyl-L-homocysteine (R08246, EC 2.1.1.67). Catalysed by thiopurine S-methyltransferase: TPMT.
6-Mercaptopurine ribonucleoside triphosphate => 6-Thioinosine-5'-monophosphate. 6-Mercaptopurine ribonucleoside triphosphate + H2O <=> 6-Thioinosine-5'-monophosphate + Diphosphate (R08243, EC 3.6.1.66). Catalysed by XTP/dITP diphosphohydrolase: ITPA (104408023).
Tioguanine (INN) => 6-Thioguanosine monophosphate. Thioguanine + 5-Phospho-alpha-D-ribose 1-diphosphate <=> 6-Thioguanosine monophosphate + Diphosphate (R08245, EC 2.4.2.8). Catalysed by hypoxanthine phosphoribosyltransferase: 104401325, 104411830.
Isoniazid (JP19/USP/INN) => N-Acetylisoniazid. Acetyl-CoA + Isoniazid <=> CoA + N-Acetylisoniazid (R08248, EC 2.3.1.5). Catalysed by arylamine N-acetyltransferase: 104403771, 104403772, 104403773.
N-Acetylisoniazid => Isonicotinic acid + Acetylhydrazine. N-Acetylisoniazid + H2O <=> Acetylhydrazine + Isonicotinic acid (R08249, EC 3.1.1.1). Catalysed by carboxylesterase 1: CES1.
Acetylhydrazine => N,N'-Diacetylhydrazine. Acetyl-CoA + Acetylhydrazine <=> CoA + N,N'-Diacetylhydrazine (R08250, EC 2.3.1.5). Catalysed by arylamine N-acetyltransferase: 104403771, 104403772, 104403773.
Hydrazine => Acetylhydrazine. Acetyl-CoA + Hydrazine <=> CoA + Acetylhydrazine (R11902, EC 2.3.1.5). Catalysed by arylamine N-acetyltransferase: 104403771, 104403772, 104403773.
Hepatotoxins => R-S-Glutathione. Hepatotoxins + Glutathione <=> R-S-Glutathione (R11905, EC 2.5.1.18). Catalysed by glutathione S-transferase: 104400303, 104400399, 104400524, MGST3 (104402408), 104403006, MGST1 (104405130), 104405206, 104405207, 104405977, MGST2 (104409316), 104412626.
Isoniazid (JP19/USP/INN) => Hydrazine + Isonicotinic acid. Isoniazid + H2O <=> Isonicotinic acid + Hydrazine (R08251, EC 3.1.1.1). Catalysed by carboxylesterase 1: CES1.
Irinotecan (INN) => SN-38. Irinotecan + H2O <=> SN-38 + 1,4'-Bipiperidine-1'-carboxylic acid (R08255, EC 3.1.1.1). Catalysed by carboxylesterase 1: CES1.
SN-38 => SN38 glucuronide. SN-38 + UDP-glucuronate <=> SN38 glucuronide + UDP (R08259, EC 2.4.1.17). Catalysed by glucuronosyltransferase: 104405476, UGT1A1 (104405477), 104408818, 104412468.
NPC => SN-38. NPC + H2O <=> SN-38 + 4-Amino-1-piperidinecarboxylic acid (R08258, EC 3.1.1.1). Catalysed by carboxylesterase 1: CES1.
Isoniazid (JP19/USP/INN) => Isonicotinoyl radical. Isoniazid + Hydrogen peroxide <=> Isonicotinoyl radical + Diimine + 2 H2O (R11906, EC 1.11.2.2). Catalysed by myeloperoxidase: 104407111.

Name of this pathway: Drug metabolism - other enzymes - Nestor notabilis (Kea)
KEGG pathway nnt00983
Class: Metabolism > Xenobiotics biodegradation and metabolism
